AGORA2 Murimonas intestini DSM 26524: Lysine metabolism
Organism: Murimonas intestini DSM 26524
7 reactions and 6 genes.
Reactions are grouped by the subsystem they have in other AGORA2 strains.

reaction | equation | compartment | EC | gene rule | PMID
DAPDA: N-acetyl-L,L-diaminopimelate deacetylase | H2O + N6-Acetyl-LL-2,6-diaminoheptanedioate <=> LL-2,6-Diaminoheptanedioate + Acetate | cytoplasm | 3.5.1.47 | C7383_RS23160 | -
26DAPLLAT: L,L-diaminopimelate aminotransferase | LL-2,6-Diaminoheptanedioate + 2-Oxoglutarate <=> L-glutamate + H2O + H+ + 2,3,4,5-Tetrahydrodipicolinate | cytoplasm | 2.6.1.83 | C7383_RS24580 | -
SDPTA: succinyldiaminopimelate transaminase | 2-Oxoglutarate + N-Succinyl-LL-2,6-diaminoheptanedioate <=> L-glutamate + N-Succinyl-2-L-amino-6-oxoheptanedioate | cytoplasm | 2.6.1.17 | C7383_RS08345 | -
DAPE: diaminopimelate epimerase | LL-2,6-Diaminoheptanedioate <=> meso-2,6-Diaminoheptanedioate | cytoplasm | 5.1.1.7 | C7383_RS24575 | -
DAPDC: diaminopimelate decarboxylase | meso-2,6-Diaminoheptanedioate + H+ => CO2 + L-lysine | cytoplasm | 4.1.1.20 | C7383_RS13770 | -
LYSDC: lysine decarboxylase | H+ + L-lysine => 1,5-Diaminopentane + CO2 | cytoplasm | 4.1.1.18 | C7383_RS11990 | -
L2A6ODs: L-2-Amino-6-oxopimelate conversion to 2,3,4,5-Tetrahydrodipicolinate (spontaneous) | L-2-Amino-6-oxopimelate => H2O + H+ + 2,3,4,5-Tetrahydrodipicolinate | cytoplasm | - | - | -